Phosphatidylglycerol biosynthesis in Trichoderma citrinoviride

Class: Phospholipid metabolism. Proteins placed by automatic annotation (unreviewed entries).

Sub-pathway: phosphatidylglycerol from CDP-diacylglycerol
Step 1 of 2: CDP-diacylglycerol--glycerol-3-phosphate 1-phosphatidyltransferase (EC 2.7.8.5). Genes: BBK36DRAFT_1155869 (A0A2T4BIZ9)
  a CDP-1,2-diacyl-sn-glycerol + sn-glycerol 3-phosphate = a 1,2-diacyl-sn-glycero-3-phospho-(1'-sn-glycero-3'-phosphate) + CMP + H(+) [RHEA:12593]
